A KEGG organism pathway
Organism: Maribacter litopenaei (Prokaryotes > Bacteria > Bacteroidota > Maribacter)
Derived from the reference map by orthology, which does not show that the pathway is active here.
Only part of this genome's gene assignments is listed here.

Reactions:
* 2-Phospho-D-glycerate <=> Phosphoenolpyruvate. 2-Phospho-D-glycerate <=> Phosphoenolpyruvate + H2O (R00658, EC 4.2.1.11). Catalysed by enolase 1/2/3: eno (NYZ99_03895).
* Glycerone phosphate <=> D-Fructose 1,6-bisphosphate. D-Fructose 1,6-bisphosphate <=> Glycerone phosphate + D-Glyceraldehyde 3-phosphate (R01068, EC 4.1.2.13). Catalysed by fructose-bisphosphate aldolase, class II: fbaA (NYZ99_14330).
* 3-Phospho-D-glycerate => 3-Phosphonooxypyruvate. 3-Phospho-D-glycerate + NAD+ <=> 3-Phosphonooxypyruvate + NADH + H+ (R01513, EC 1.1.1.95). Catalysed by D-3-phosphoglycerate dehydrogenase / 2-oxoglutarate reductase: NYZ99_01220.

Name of this pathway: Methane metabolism - Maribacter litopenaei
KEGG pathway mlio00680
Class: Metabolism > Energy metabolism

Methane is metabolized principally by methanotrophs and methanogens in the global carbon cycle. Methanotrophs consume methane as the only source of carbon, while methanogens produce methane as a metabolic byproduct. Methylotrophs, which are microorganisms that can obtain energy for growth by oxidizing one-carbon compounds, such as methanol and methane, are situated between methanotrophs and methanogens. Methanogens can obtain energy for growth by converting a limited number of substrates to methane under anaerobic conditions. Three types of methanogenic pathways are known: CO2 to methane, methanol to methane, and acetate to methane. Methanogens use 2-mercaptoethanesulfonate (CoM; coenzyme M) as the terminal methyl carrier in methanogenesis and have four enzymes for CoM biosynthesis. Coenzyme B-Coenzyme M heterodisulfide reductase (Hdr), requiring for the final reaction steps of methanogenic pathway, is divided into two types: cytoplasmic HdrABC in most methanogens and membrane-bound HdrED in Methanosarcina species. In methanotrophs and methyltrophs methane is oxidized to form formaldehyde, which is at the diverging point for further oxidation to CO2 for energy source and assimilation for biosynthesis. There are three pathways that convert formaldehyde to C2 or C3 compounds: serine pathway, ribulose monophosphate pathway, and xylulose monophosphate pathway. The first two pathways are found in prokaryotes and the third is found in yeast. As a special case of methylotrophs, various amines can be used as carbon sources in trimethylamine metabolism.
